Phosphatidylethanolamine biosynthesis in Formivibrio citricus

Class: Phospholipid metabolism. Proteins placed by automatic annotation (unreviewed entries).

Sub-pathway: phosphatidylethanolamine from CDP-diacylglycerol
Step 2 of 2: phosphatidylserine decarboxylase (EC 4.1.1.65). Genes: psd (SAMN05660284_00312, A0A1I4VQ09)
  a 1,2-diacyl-sn-glycero-3-phospho-L-serine + H(+) = a 1,2-diacyl-sn-glycero-3-phosphoethanolamine + CO2 [RHEA:20828]
